# Multi-process regulation > G-protein-dependent signalling > G-protein coupled receptor (GPCR)

Organism: Arabidopsis thaliana
Source: MapMan bin assignment (PLAZA 5.0)

Genes assigned to this bin (1):
- GCR1 (G-protein-coupled receptor 1)

Identifier: 27.9.1
Parent bin: Multi-process regulation > G-protein-dependent signalling
